CBLN4: predicted functional interactions
Reactome functional interaction network. Organism: Homo sapiens.

- CBLN4 has a predicted functional interaction (classifier score) with OLFM2 (0.91).